# RNA processing > messenger ribonucleoparticle (mRNP) export > TREX/THO mRNP trafficking complex > THO subcomplex > component THOC6

Organism: Calamus simplicifolius
Source: MapMan bin assignment (PLAZA 5.0)

Genes assigned to this bin (1):
- CALSI_Maker00004728

Identifier: 16.10.1.1.5
Parent bin: RNA processing > messenger ribonucleoparticle (mRNP) export > TREX/THO mRNP trafficking complex > THO subcomplex
